Valine, leucine, and isoleucine metabolism in Collinsella phocaeensis Marseille P3245
Subsystem of EMBL GEMs Collinsella phocaeensis Marseille P3245, a genome-scale metabolic model of Collinsella phocaeensis Marseille P3245. It holds 3 reactions and 1 gene.
The model file names no subsystems; reactions are grouped by the subsystem or pathway that their identifiers have in BiGG, VMH, KEGG or MetaCyc, so a group may be only a fragment of its pathway.

- 2-Oxoglutarate + L-Isoleucine <=> (S)-3-Methyl-2-oxopentanoate + L-Glutamate in the cytosol. Isoleucine transaminase (EC 2.6.1.42), encoded by WP_072414658.1.
- 2-Oxoglutarate + L-Leucine <=> 4-Methyl-2-oxopentanoate + L-Glutamate in the cytosol. Leucine transaminase (EC 2.6.1.67), encoded by WP_072414658.1.
- 2-Oxoglutarate + L-Valine <=> 3-Methyl-2-oxobutanoate + L-Glutamate in the cytosol. Valine transaminase (EC 2.6.1.6), encoded by WP_072414658.1.